A KEGG organism pathway
Organism: Myotis lucifugus (little brown bat) (Eukaryotes > Animals > Mammals > Chiroptera)
The steps and any description are KEGG's general ones. This genome's genes are matched to them by orthology.

## Reaction sequence 1
1. L-Tryptophan => L-Formylkynurenine. L-Tryptophan + Oxygen <=> L-Formylkynurenine (R00678, EC 1.13.11.11, 1.13.11.52). Catalysed by tryptophan 2,3-dioxygenase: TDO2 (102417328); indoleamine 2,3-dioxygenase: IDO1 (102426253), IDO2 (102426572).
2. L-Formylkynurenine => L-Kynurenine. L-Formylkynurenine + H2O <=> Formate + L-Kynurenine (R01959, EC 3.5.1.9). Catalysed by arylformamidase: AFMID (102439855).
3. L-Kynurenine => 3-Hydroxy-L-kynurenine. L-Kynurenine + Oxygen + NADPH + H+ <=> 3-Hydroxy-L-kynurenine + NADP+ + H2O (R01960, EC 1.14.13.9). Catalysed by kynurenine 3-monooxygenase: KMO (102425495).
4. 3-Hydroxy-L-kynurenine => 3-Hydroxyanthranilate. 3-Hydroxy-L-kynurenine + H2O <=> 3-Hydroxyanthranilate + L-Alanine (R02668, EC 3.7.1.3). Catalysed by kynureninase: KYNU (102416851).
5. 3-Hydroxyanthranilate => 2-Amino-3-carboxymuconate semialdehyde. 3-Hydroxyanthranilate + Oxygen <=> 2-Amino-3-carboxymuconate semialdehyde (R02665, EC 1.13.11.6). Catalysed by 3-hydroxyanthranilate 3,4-dioxygenase: HAAO (102442198).
6. 2-Amino-3-carboxymuconate semialdehyde => 2-Aminomuconate semialdehyde. 2-Amino-3-carboxymuconate semialdehyde <=> 2-Aminomuconate semialdehyde + CO2 (R04323, EC 4.1.1.45). Catalysed by aminocarboxymuconate-semialdehyde decarboxylase: ACMSD (102423944).
7. 2-Aminomuconate semialdehyde => 2-Aminomuconate. 2-Aminomuconate semialdehyde + NAD+ + H2O <=> 2-Aminomuconate + H+ + NADH (R03889, EC 1.2.1.32). Catalysed by aminomuconate-semialdehyde dehydrogenase: ALDH8A1 (102420395).

## Reaction sequence 2 (genes listed for only part of it)
1. L-Tryptophan => 5-Hydroxy-L-tryptophan. Tetrahydrobiopterin + L-Tryptophan + Oxygen <=> 5-Hydroxy-L-tryptophan + Dihydrobiopterin + H2O (R01814, EC 1.14.16.4). Catalysed by tryptophan 5-monooxygenase: TPH1 (102418890), TPH2 (102434305).
2. 5-Hydroxy-L-tryptophan => Serotonin. 5-Hydroxy-L-tryptophan <=> Serotonin + CO2 (R02701, EC 4.1.1.28). Catalysed by aromatic-L-amino-acid/L-tryptophan decarboxylase: DDC (102441909).
3. Serotonin => N-Acetylserotonin. Reaction R02911. No gene is listed for this step.
4. N-Acetylserotonin => Melatonin. Reaction R03130. No gene is listed for this step.

## Further reactions
* L-Tryptophan => Tryptamine. L-Tryptophan <=> Tryptamine + CO2 (R00685, EC 4.1.1.105, 4.1.1.28). Catalysed by aromatic-L-amino-acid/L-tryptophan decarboxylase: DDC.
* 3-Hydroxyanthranilate => Cinnavalininate. 2 3-Hydroxyanthranilate + 4 Oxygen <=> Cinnavalininate + 2 Superoxide + 2 Hydrogen peroxide + 2 H+ (R02670, EC 1.11.1.6). Catalysed by catalase: CAT (102422808).
* Indole-3-acetaldehyde => Indole-3-acetate. Indole-3-acetaldehyde + NAD+ + H2O <=> Indole-3-acetate + NADH + H+ (R02678, EC 1.2.1.3). Catalysed by aldehyde dehydrogenase (NAD+): ALDH3A2 (102436610), ALDH16A1 (102437489), ALDH1B1 (102440206), ALDH2 (102440934); aldehyde dehydrogenase family 9 member A1: ALDH9A1 (102428549); aldehyde dehydrogenase family 7 member A1: ALDH7A1 (102441975).
* L-Tryptophan => Indolepyruvate. L-Tryptophan + H2O + Oxygen <=> Indolepyruvate + Ammonia + Hydrogen peroxide (R00677, EC 1.4.3.2). Catalysed by L-amino-acid oxidase: 102417897, IL4I1 (102425741).
* L-Formylkynurenine => Formylanthranilate. L-Formylkynurenine + H2O <=> Formylanthranilate + L-Alanine (R03936, EC 3.7.1.3). Catalysed by kynureninase: KYNU.
* Formylanthranilate => Anthranilate. Formylanthranilate + H2O <=> Formate + Anthranilate (R00988, EC 3.5.1.9). Catalysed by arylformamidase: AFMID.
* L-Kynurenine => Anthranilate. L-Kynurenine + H2O <=> Anthranilate + L-Alanine (R00987, EC 3.7.1.3). Catalysed by kynureninase: KYNU.
* L-Kynurenine => 4-(2-Aminophenyl)-2,4-dioxobutanoate. L-Kynurenine + 2-Oxoglutarate <=> 4-(2-Aminophenyl)-2,4-dioxobutanoate + L-Glutamate (R01956, EC 2.6.1.7). Catalysed by kynurenine---oxoglutarate transaminase / cysteine-S-conjugate beta-lyase / glutamine---phenylpyruvate transaminase: KYAT3 (102422801), KYAT1 (102434568).
* 3-Hydroxy-L-kynurenine => 4-(2-Amino-3-hydroxyphenyl)-2,4-dioxobutanoate. 3-Hydroxy-L-kynurenine + 2-Oxoglutarate <=> 4-(2-Amino-3-hydroxyphenyl)-2,4-dioxobutanoate + L-Glutamate (R04171, EC 2.6.1.7). Catalysed by kynurenine---oxoglutarate transaminase / cysteine-S-conjugate beta-lyase / glutamine---phenylpyruvate transaminase: KYAT3, KYAT1.
* 3-Hydroxykynurenamine => 4,8-Dihydroxyquinoline. 3-Hydroxykynurenamine + Oxygen <=> 4,8-Dihydroxyquinoline + Ammonia + Hydrogen peroxide (R04907, EC 1.4.3.4). Catalysed by monoamine oxidase: MAOA (102429402), MAOB (102429703).
* 2-Oxoadipate => Glutaryl-CoA. 2-Oxoadipate + CoA + NAD+ <=> Glutaryl-CoA + CO2 + NADH + H+ (R01933, EC 1.2.1.-). Catalysed by dihydrolipoyl dehydrogenase: DLD (102438609); 2-oxoglutarate dehydrogenase E2 component (dihydrolipoamide succinyltransferase): DLST (102426316); 2-oxoadipate dehydrogenase E1 component: DHTKD1 (102420365).
* Glutaryl-CoA => Crotonoyl-CoA. Glutaryl-CoA + Electron-transferring flavoprotein <=> Crotonoyl-CoA + Reduced electron-transferring flavoprotein + CO2 (R02488, EC 1.3.8.6). Catalysed by glutaryl-CoA dehydrogenase: GCDH (102437769).
* Crotonoyl-CoA => (S)-3-Hydroxybutanoyl-CoA. (S)-3-Hydroxybutanoyl-CoA <=> Crotonoyl-CoA + H2O (R03026, EC 4.2.1.17). Catalysed by enoyl-CoA hydratase: ECHS1 (102426007); enoyl-CoA hydratase / 3-hydroxyacyl-CoA dehydrogenase / 3,2-trans-enoyl-CoA isomerase: EHHADH (102438879); enoyl-CoA hydratase / long-chain 3-hydroxyacyl-CoA dehydrogenase: 102421232, 102423317.
* (S)-3-Hydroxybutanoyl-CoA => Acetoacetyl-CoA. (S)-3-Hydroxybutanoyl-CoA + NAD+ <=> Acetoacetyl-CoA + NADH + H+ (R01975, EC 1.1.1.35). Catalysed by 3-hydroxyacyl-CoA dehydrogenase: HADH (102439565); enoyl-CoA hydratase / 3-hydroxyacyl-CoA dehydrogenase / 3,2-trans-enoyl-CoA isomerase: EHHADH.
* Acetoacetyl-CoA => Acetyl-CoA. 2 Acetyl-CoA <=> CoA + Acetoacetyl-CoA (R00238, EC 2.3.1.9). Catalysed by acetyl-CoA C-acetyltransferase: ACAT2 (102422045), ACAT1 (102439816).
* 5-Hydroxy-L-tryptophan => 5-Hydroxy-N-formylkynurenine. 5-Hydroxy-L-tryptophan + Oxygen <=> 5-Hydroxy-N-formylkynurenine (R02702, EC 1.13.11.52). Catalysed by indoleamine 2,3-dioxygenase: IDO1, IDO2.
* 5-Hydroxy-N-formylkynurenine => 5-Hydroxykynurenine. 5-Hydroxy-N-formylkynurenine + H2O <=> 5-Hydroxykynurenine + Formate (R04911, EC 3.5.1.9). Catalysed by arylformamidase: AFMID.
* 5-Hydroxykynurenine => 5-Hydroxykynurenamine. 5-Hydroxykynurenamine + CO2 <=> 5-Hydroxykynurenine (R04909, EC 4.1.1.28). Catalysed by aromatic-L-amino-acid/L-tryptophan decarboxylase: DDC.
* 5-Hydroxykynurenamine => 4,6-Dihydroxyquinoline. 5-Hydroxykynurenamine + H2O + Oxygen <=> 4,6-Dihydroxyquinoline + Ammonia + Hydrogen peroxide + H2O (R04908, EC 1.4.3.4). Catalysed by monoamine oxidase: MAOA, MAOB.
* Serotonin => 5-Hydroxyindoleacetaldehyde. Serotonin + H2O + Oxygen <=> 5-Hydroxyindoleacetaldehyde + Ammonia + Hydrogen peroxide (R02908, EC 1.4.3.4). Catalysed by monoamine oxidase: MAOA, MAOB.
* 5-Hydroxyindoleacetaldehyde => 5-Hydroxyindoleacetate. 5-Hydroxyindoleacetaldehyde + NAD+ + H2O <=> 5-Hydroxyindoleacetate + H+ + NADH (R04903, EC 1.2.1.3). Catalysed by aldehyde dehydrogenase (NAD+): ALDH3A2, ALDH16A1, ALDH1B1, ALDH2; aldehyde dehydrogenase family 9 member A1: ALDH9A1; aldehyde dehydrogenase family 7 member A1: ALDH7A1.
* 5-Hydroxyindoleacetaldehyde => 5-Hydroxyindoleacetate. 5-Hydroxyindoleacetaldehyde + Oxygen + H2O <=> 5-Hydroxyindoleacetate + Hydrogen peroxide (R04904, EC 1.2.3.1). Catalysed by aldehyde oxidase: 102432042, 102432361, AOX1 (102434556).
* Serotonin => Formyl-5-hydroxykynurenamine. Serotonin + Oxygen <=> Formyl-5-hydroxykynurenamine (R02909, EC 1.13.11.52). Catalysed by indoleamine 2,3-dioxygenase: IDO1, IDO2.
* Melatonin => Formyl-N-acetyl-5-methoxykynurenamine. Melatonin + Oxygen <=> Formyl-N-acetyl-5-methoxykynurenamine (R03628, EC 1.13.11.52). Catalysed by indoleamine 2,3-dioxygenase: IDO1, IDO2.
* Melatonin => 6-Hydroxymelatonin. Melatonin + [Reduced NADPH---hemoprotein reductase] + Oxygen <=> 6-Hydroxymelatonin + [Oxidized NADPH---hemoprotein reductase] + H2O (R03629, EC 1.14.14.1). Catalysed by cytochrome P450 family 1 subfamily A1: 102437172; cytochrome P450 family 1 subfamily A2: 102437484; cytochrome P450 family 1 subfamily B1: 102417339.
* Tryptamine => Indole-3-acetaldehyde. Tryptamine + H2O + Oxygen <=> Indole-3-acetaldehyde + Ammonia + Hydrogen peroxide (R02173, EC 1.4.3.22, 1.4.3.4). Catalysed by monoamine oxidase: MAOA, MAOB; diamine oxidase: 102429483, 102429790, 102437933, 102438245.

Name of this pathway: Tryptophan metabolism - Myotis lucifugus (little brown bat)
KEGG pathway mlf00380
Class: Metabolism > Amino acid metabolism

## Modules complete in this genome
* Tryptophan metabolism, tryptophan => kynurenine => 2-aminomuconate (M00038)
